# Phytohormone action > jasmonic acid > biosynthesis > acyl-CoA thioesterase (ACH)

Organism: Oropetium thomaeum
Source: MapMan bin assignment (PLAZA 5.0)

Genes assigned to this bin (1):
- Ot_Chr6_g12338

Identifier: 11.7.1.9
Parent bin: Phytohormone action > jasmonic acid > biosynthesis
